A KEGG organism pathway
Organism: Demequina sediminis (Prokaryotes > Bacteria > Actinomycetota > Demequina)
Derived from the reference map by orthology, which does not show that the pathway is active here.
Only part of this genome's gene assignments is listed here.

Reaction sequence 1 (genes listed for only part of it):
1) Chorismate => Anthranilate. Reaction R00985 or R00986.
2) Anthranilate <=> N-(5-Phospho-D-ribosyl)anthranilate. N-(5-Phospho-D-ribosyl)anthranilate + Diphosphate <=> Anthranilate + 5-Phospho-alpha-D-ribose 1-diphosphate (R01073, EC 2.4.2.18). Catalysed by anthranilate phosphoribosyltransferase: trpD (GCM25873_06240).
3) N-(5-Phospho-D-ribosyl)anthranilate <=> 1-(2-Carboxyphenylamino)-1-deoxy-D-ribulose 5-phosphate (R03509, EC 5.3.1.24). Catalysed by phosphoribosyl isomerase A: hisA (GCM25873_11170).
4) 1-(2-Carboxyphenylamino)-1-deoxy-D-ribulose 5-phosphate <=> Indoleglycerol phosphate. 1-(2-Carboxyphenylamino)-1-deoxy-D-ribulose 5-phosphate <=> Indoleglycerol phosphate + CO2 + H2O (R03508, EC 4.1.1.48). Catalysed by indole-3-glycerol phosphate synthase: trpC1 (GCM25873_09720).
5) Indoleglycerol phosphate <=> L-Tryptophan. L-Serine + Indoleglycerol phosphate <=> L-Tryptophan + D-Glyceraldehyde 3-phosphate + H2O (R02722, EC 4.2.1.20). Catalysed by tryptophan synthase alpha chain: trpA (GCM25873_09700); tryptophan synthase beta chain: trpB (GCM25873_09710).

Further reactions:
  2-Dehydro-3-deoxy-D-arabino-heptonate 7-phosphate => 3-Dehydroquinate. 2-Dehydro-3-deoxy-D-arabino-heptonate 7-phosphate <=> 3-Dehydroquinate + Orthophosphate (R03083, EC 4.2.3.4). Catalysed by 3-dehydroquinate synthase: aroB (GCM25873_07590).
  3-Dehydroquinate <=> 3-Dehydroshikimate. 3-Dehydroquinate <=> 3-Dehydroshikimate + H2O (R03084, EC 4.2.1.10). Catalysed by 3-dehydroquinate dehydratase II: aroQ (GCM25873_07620).
  5-O-(1-Carboxyvinyl)-3-phosphoshikimate => Chorismate. 5-O-(1-Carboxyvinyl)-3-phosphoshikimate <=> Chorismate + Orthophosphate (R01714, EC 4.2.3.5). Catalysed by chorismate synthase: aroC (GCM25873_07560).
  Phenylpyruvate <=> L-Phenylalanine. L-Phenylalanine + 2-Oxoglutarate <=> Phenylpyruvate + L-Glutamate (R00694, EC 2.6.1.1). Catalysed by aspartate aminotransferase: GCM25873_26050.
  3-(4-Hydroxyphenyl)pyruvate <=> L-Tyrosine. L-Tyrosine + 2-Oxoglutarate <=> 3-(4-Hydroxyphenyl)pyruvate + L-Glutamate (R00734, EC 2.6.1.1). Catalysed by aspartate aminotransferase: GCM25873_26050.
  Indoleglycerol phosphate <=> Indole. Indoleglycerol phosphate <=> Indole + D-Glyceraldehyde 3-phosphate (R02340, EC 4.2.1.20). Catalysed by tryptophan synthase alpha chain: trpA; tryptophan synthase beta chain: trpB.
  Indole => L-Tryptophan. L-Serine + Indole <=> L-Tryptophan + H2O (R00674, EC 4.2.1.20). Catalysed by tryptophan synthase alpha chain: trpA; tryptophan synthase beta chain: trpB.

The pathway described above: Phenylalanine, tyrosine and tryptophan biosynthesis - Demequina sediminis
KEGG pathway dss00400
Class: Metabolism > Amino acid metabolism
